Non-homologous end-joining - Cryobacterium sp. LW097
KEGG pathway cry03450
Organism: Cryobacterium sp. LW097 (Prokaryotes > Bacteria > Actinomycetota > Cryobacterium)
Derived from the reference map by orthology, which does not show that the pathway is active here.
Class: Genetic Information Processing > Replication and repair

[Genes]
B7495_07575: Ku protein [K10979]
B7495_07570: ATP-dependent DNA ligase [K01971; EC 6.5.1.1]
